Chorismate biosynthesis in Candidatus Tachikawaea gelatinosa

Class: Metabolic intermediate biosynthesis. Proteins placed by automatic annotation (unreviewed entries).

Sub-pathway: chorismate from D-erythrose 4-phosphate and phosphoenolpyruvate
Step 1 of 7: 3-deoxy-7-phosphoheptulonate synthase (EC 2.5.1.54). Genes: aroF (TGUWTKB_4260, A0A090AJM8)
  D-erythrose 4-phosphate + phosphoenolpyruvate + H2O = 7-phospho-2-dehydro-3-deoxy-D-arabino-heptonate + phosphate [RHEA:14717]
Step 2 of 7: 3-dehydroquinate synthase (EC 4.2.3.4). Genes: aroB (TGUWTKB_3310, A0A090ARW6)
  7-phospho-2-dehydro-3-deoxy-D-arabino-heptonate = 3-dehydroquinate + phosphate [RHEA:21968]
Step 3 of 7: 3-dehydroquinate dehydratase (EC 4.2.1.10). Genes: aroQ (TGUWTKB_4660, A0A090AQR9)
  3-dehydroquinate = 3-dehydroshikimate + H2O [RHEA:21096]
Step 4 of 7: shikimate dehydrogenase (NADP(+)) (EC 1.1.1.25). Genes: aroE (TGUWTKB_2890, A0A090ART6)
  shikimate + NADP(+) = 3-dehydroshikimate + NADPH + H(+) [RHEA:17737]
Step 5 of 7: shikimate kinase (EC 2.7.1.71). Genes: aroK (TGUWTKB_3300, A0A090ALP3)
  shikimate + ATP = 3-phosphoshikimate + ADP + H(+) [RHEA:13121]
Step 6 of 7: 3-phosphoshikimate 1-carboxyvinyltransferase (EC 2.5.1.19). Genes: aroA (TGUWTKB_2620, A0A090BWF3)
  3-phosphoshikimate + phosphoenolpyruvate = 5-O-(1-carboxyvinyl)-3-phosphoshikimate + phosphate [RHEA:21256]
Step 7 of 7: chorismate synthase (EC 4.2.3.5). Genes: aroC (TGUWTKB_0700, A0A090AL56)
  5-O-(1-carboxyvinyl)-3-phosphoshikimate = chorismate + phosphate [RHEA:21020]
